One subsystem of EMBL GEMs Enterovibrio nigricans DSM 22720, a genome-scale metabolic model of Enterovibrio nigricans DSM 22720: 69 reactions and 89 genes.
The model file names no subsystems; reactions are grouped by the subsystem or pathway that their identifiers have in BiGG, VMH, KEGG or MetaCyc, so a group may be only a fragment of its pathway.

- Phosphoenolpyruvate [cytosol] + N-Acetyl-D-glucosamine [extracellular space] -> N-Acetyl-D-glucosamine 6-phosphate [cytosol] + Pyruvate [cytosol]. N-Acetyl-D-glucosamine transport via PEP:Pyr PTS, encoded by WP_078752494.1 and WP_078752495.1 and WP_078752496.1 and WP_078753554.1.
- Adenosine [extracellular space] + H+ [extracellular space] -> Adenosine [cytosol] + H+ [cytosol]. Adenosine transport in via proton symport, encoded by WP_078750614.1.
- L-Asparagine [extracellular space] + H+ [extracellular space] <-> L-Asparagine [cytosol] + H+ [cytosol]. L asparagine reversible transport via proton symport, encoded by WP_078753725.1.
- L-Aspartate [extracellular space] + H+ [extracellular space] <-> L-Aspartate [cytosol] + H+ [cytosol]. L aspartate reversible transport via proton symport, encoded by WP_078753725.1.
- Cadmium [cytosol] + H+ [extracellular space] + Potassium [extracellular space] -> H+ [cytosol] + Potassium [cytosol] + Cadmium [extracellular space]. Cadminum transport out via antiport, no gene assigned.
- ATP [cytosol] + H2O [cytosol] + Choline sulfate [extracellular space] -> ADP [cytosol] + H+ [cytosol] + Phosphate [cytosol] + Choline sulfate [cytosol]. Choline sulfate transport in via ABC system, no gene assigned.
- Citrate [extracellular space] + H+ [extracellular space] + Mn2+ [extracellular space] -> Citrate [cytosol] + H+ [cytosol] + Mn2+ [cytosol]. Citrate transport in via Mn complex, no gene assigned.
- Citrate [extracellular space] + H+ [extracellular space] + Nickel [extracellular space] -> Citrate [cytosol] + H+ [cytosol] + Nickel [cytosol]. Citrate transport in via Ni complex, no gene assigned.
- ATP [cytosol] + H2O [cytosol] + Co2+ [extracellular space] -> ADP [cytosol] + Co2+ [cytosol] + H+ [cytosol] + Phosphate [cytosol]. Cobalt transport via ABC system, encoded by WP_078753811.1 and WP_078753812.1.
- Cytosine [extracellular space] + H+ [extracellular space] -> Cytosine [cytosol] + H+ [cytosol]. Cytosine transport in via proton symport, encoded by WP_078753905.1.
- Cytidine [extracellular space] + H+ [extracellular space] -> Cytidine [cytosol] + H+ [cytosol]. Cytidine transport in via proton symport, encoded by WP_078750614.1.
- D-Alanine [extracellular space] + H+ [extracellular space] <-> D-Alanine [cytosol] + H+ [cytosol]. D-alanine transport via proton symport, encoded by WP_078750674.1 or WP_078752714.1.
- Ethanolamine [extracellular space] + H+ [extracellular space] -> Ethanolamine [cytosol] + H+ [cytosol]. Ethanolamine transport inout via proton symport, encoded by WP_078754866.1.
- ATP [cytosol] + H2O [cytosol] + Fe2+ [extracellular space] -> ADP [cytosol] + Fe2+ [cytosol] + H+ [cytosol] + Phosphate [cytosol]. Iron (II) transport via ABC system, encoded by WP_078751644.1.
- Phosphoenolpyruvate [cytosol] + D-Fructose [extracellular space] -> D-Fructose 1-phosphate [cytosol] + Pyruvate [cytosol]. D-fructose transport via PEP:Pyr PTS, encoded by WP_078750778.1 or WP_078753614.1 or (WP_078750658.1 and WP_078751129.1) or (WP_078754633.1 and WP_078754634.1) or (WP_078751127.1 and WP_078751129.1 and WP_078752495.1 and WP_078752496.1).
- ATP [cytosol] + H2O [cytosol] + D-Glucose [extracellular space] -> ADP [cytosol] + D-Glucose [cytosol] + H+ [cytosol] + Phosphate [cytosol]. D-glucose transport via ABC system (EC 3.6.3.17), encoded by WP_078751838.1 and WP_078751839.1 and WP_078752171.1.
- D-Gluconate [extracellular space] + H+ [extracellular space] <-> D-Gluconate [cytosol] + H+ [cytosol]. D-gluconate transport via proton symport, reversible, encoded by WP_078750877.1 or WP_078752856.1.
- Phosphoenolpyruvate [cytosol] + D-Glucose [extracellular space] -> D-Glucose 6-phosphate [cytosol] + Pyruvate [cytosol]. D-glucose transport via PEP:Pyr PTS, encoded by (WP_078752494.1 and WP_078752495.1 and WP_078752496.1 and WP_078753554.1) or (WP_078752494.1 and WP_078752495.1 and WP_078752496.1 and WP_078754653.1).
- ATP [cytosol] + H2O [cytosol] + L-Glutamate [extracellular space] -> ADP [cytosol] + L-Glutamate [cytosol] + H+ [cytosol] + Phosphate [cytosol]. L-glutamate transport via ABC system (EC 3.6.3.21), encoded by WP_078752321.1 and WP_078752322.1.
- L-Glutamate [extracellular space] + H+ [extracellular space] <-> L-Glutamate [cytosol] + H+ [cytosol]. L glutamate transport via proton symport  reversible, encoded by WP_078752895.1 or WP_078753607.1.
- L-Glutamate [extracellular space] + Sodium [extracellular space] -> L-Glutamate [cytosol] + Sodium [cytosol]. Na+/glutamate symport, encoded by WP_078752629.1 or WP_078752895.1 or WP_078753607.1.
- ATP [cytosol] + H2O [cytosol] + Glycine [periplasm] -> ADP [cytosol] + Glycine [cytosol] + H+ [cytosol] + Phosphate [cytosol]. Glycine transport via ABC system, encoded by WP_078752071.1 and WP_078752072.1 and WP_078752073.1 and WP_078752074.1.
- Glycine betaine [extracellular space] + H+ [extracellular space] <-> Glycine betaine [cytosol] + H+ [cytosol]. Glycine betaine transport via proton symport, reversible, encoded by WP_078753879.1 or WP_078754315.1.
- H+ [extracellular space] + Hexadecanoate (n-C16:0) [extracellular space] -> H+ [cytosol] + Hexadecanoate (n-C16:0) [cytosol]. Hexadecanoate transport via proton symport, encoded by WP_078751820.1.
- H+ [periplasm] + Hexadecanoate (n-C16:0) [periplasm] -> H+ [cytosol] + Hexadecanoate (n-C16:0) [cytosol]. Hexadecanoate transport via proton symport, encoded by WP_078751820.1 or WP_078751821.1 or WP_078752692.1.
- Hg2+ [extracellular space] <-> Hg2+ [cytosol]. Mercury transport, no gene assigned.
- H+ [extracellular space] + 4-Hydroxyphenylacetate [extracellular space] <-> H+ [cytosol] + 4-Hydroxyphenylacetate [cytosol]. Ydroxyphenylacetate transport in via proton symporter, no gene assigned.
- H+ [extracellular space] + L-Isoleucine [extracellular space] <-> H+ [cytosol] + L-Isoleucine [cytosol]. L isoleucine reversible transport via proton symport, encoded by WP_078750671.1.
- Potassium [extracellular space] -> Potassium [cytosol]. Potassium transport via uniport (facilitated diffusion), encoded by WP_078751719.1.
- H+ [extracellular space] + L-Leucine [extracellular space] <-> H+ [cytosol] + L-Leucine [cytosol]. L leucine reversible transport via proton symport, encoded by WP_078750671.1.
- L-Leucine [periplasm] + Sodium [periplasm] <-> L-Leucine [cytosol] + Sodium [cytosol]. L-leucine transport in via sodium symport, encoded by WP_078750671.1.
- L-Lysine [cytosol] + H+ [extracellular space] -> H+ [cytosol] + L-Lysine [extracellular space]. L lysine transport out via proton antiport reversible, encoded by WP_078753576.1.
- L-Lactate [cytosol] + Sodium [cytosol] + 2 H+ [extracellular space] + L-Malate [extracellular space] -> 2 H+ [cytosol] + L-Malate [cytosol] + L-Lactate [extracellular space] + Sodium [extracellular space]. Malate HNa lactate antiporter, encoded by WP_078753418.1.
- H+ [extracellular space] + L-Malate [extracellular space] <-> H+ [cytosol] + L-Malate [cytosol]. L malate reversible transport via proton symport, encoded by WP_078753725.1.
- ATP [cytosol] + H2O [cytosol] + Maltose [extracellular space] -> ADP [cytosol] + H+ [cytosol] + Maltose [cytosol] + Phosphate [cytosol]. Maltose transport via ABC system (EC 3.6.3.19), encoded by WP_078751838.1 and WP_078751839.1 and WP_078752171.1.
- ATP [cytosol] + H2O [cytosol] + Maltoheptaose [extracellular space] -> ADP [cytosol] + H+ [cytosol] + Maltoheptaose [cytosol] + Phosphate [cytosol]. MALTHPabc, encoded by WP_078751838.1 and WP_078751839.1 and WP_078752171.1.
- Phosphoenolpyruvate [cytosol] + D-Mannose [extracellular space] -> D-Mannose 6-phosphate [cytosol] + Pyruvate [cytosol]. D-mannose transport via PEP:Pyr PTS, encoded by WP_078753614.1.
- ATP [cytosol] + H2O [cytosol] + Mannotetraose [extracellular space] -> ADP [cytosol] + H+ [cytosol] + Phosphate [cytosol] + Mannotetraose [cytosol]. Mannotetraose transport via ABC transporter, no gene assigned.
- ATP [cytosol] + H2O [cytosol] + L-Methionine [extracellular space] -> ADP [cytosol] + H+ [cytosol] + L-Methionine [cytosol] + Phosphate [cytosol]. L-methionine transport via ABC system, encoded by WP_078751227.1 and WP_078751228.1 and WP_078751229.1.
- Magnesium [extracellular space] -> Magnesium [cytosol]. Magnesium transport in/out via permease (no H+), encoded by WP_078750775.1.
- 4 H+ [cytosol] + Sodium [cytosol] + Nicotinamide adenine dinucleotide - reduced [cytosol] + Ubiquinone-8 [cytosol] -> Nicotinamide adenine dinucleotide [cytosol] + Ubiquinol-8 [cytosol] + 3 H+ [periplasm] + Sodium [periplasm]. NADH: quinone oxidoreductas, NQR-type, encoded by WP_078751155.1 and WP_078751156.1 and WP_078751157.1 and WP_078751158.1 and WP_078751159.1 and WP_078751230.1.
- Sodium [cytosol] + 2 H+ [extracellular space] -> 2 H+ [cytosol] + Sodium [extracellular space]. Sodium proton antiporter (H:NA is 2), encoded by WP_078751823.1.
- H+ [periplasm] + Ammonium [periplasm] -> H+ [cytosol] + Ammonium [cytosol]. Ammonia ireversible transport (periplasm), encoded by WP_078750843.1 or WP_078754044.1.
- H+ [extracellular space] + Octadecanoate (n-C18:0) [extracellular space] -> H+ [cytosol] + Octadecanoate (n-C18:0) [cytosol]. Octadecanoate transport via proton symport, encoded by WP_078751820.1.
- H+ [periplasm] + Octadecanoate (n-C18:0) [periplasm] -> H+ [cytosol] + Octadecanoate (n-C18:0) [cytosol]. Octadecanoate transport via proton symport, encoded by WP_078751413.1.
- H+ [periplasm] + Octadecenoate (n-C18:1) [periplasm] -> H+ [cytosol] + Octadecenoate (n-C18:1) [cytosol]. Octadecenoate transport via proton symport, encoded by WP_078751413.1.
- ATP [cytosol] + H2O [cytosol] + Phosphate [extracellular space] -> ADP [cytosol] + H+ [cytosol] + 2 Phosphate [cytosol]. Phosphate transport via ABC system (EC 3.6.3.27), encoded by WP_078754112.1 or (WP_078754112.1 and WP_078754113.1 and WP_078754114.1 and WP_078754115.1).
- 3 Sodium [extracellular space] + Phosphate [extracellular space] -> 3 Sodium [cytosol] + Phosphate [cytosol]. Phosphate transport in/out via three Na+ symporter, encoded by WP_078750654.1.
- ATP [cytosol] + H2O [cytosol] + Putrescine [extracellular space] -> ADP [cytosol] + H+ [cytosol] + Phosphate [cytosol] + Putrescine [cytosol]. Putrescine transport via ABC system (EC 3.6.3.31), encoded by WP_078753298.1 and WP_078753299.1 and WP_078753300.1 and WP_078753301.1.
- Putrescine [cytosol] + Agmatine [periplasm] <-> Agmatine [cytosol] + Putrescine [periplasm]. Agmatine/putrescine antiporter (periplasm), encoded by WP_078753998.1.
- ATP [cytosol] + H2O [cytosol] + D-Ribose [extracellular space] -> ADP [cytosol] + H+ [cytosol] + Phosphate [cytosol] + D-Ribose [cytosol]. D-ribose transport via ABC system (EC 3.6.3.17), encoded by (WP_078751838.1 and WP_078751839.1 and WP_078752171.1) or (WP_078753419.1 and WP_078753420.1 and WP_078753421.1 and WP_078753422.1).
- 3 H+ [cytosol] + Nicotinamide adenine dinucleotide [cytosol] + Ferredoxin (reduced form 4:2) [cytosol] -> Nicotinamide adenine dinucleotide - reduced [cytosol] + 2 H+ [extracellular space] + Ferredoxin (oxidized form 4:2) [cytosol]. Ferredoxin:NAD oxidoreductase ( 2 protons traslocation), encoded by WP_078751809.1 and WP_078751810.1 and WP_078751811.1 and WP_078751812.1 and WP_078751813.1 and WP_078751814.1.
- H+ [extracellular space] + L-Serine [extracellular space] <-> H+ [cytosol] + L-Serine [cytosol]. L serine reversible transport via proton symport, encoded by WP_078753074.1.
- H+ [extracellular space] + Sulfate [extracellular space] -> H+ [cytosol] + Sulfate [cytosol]. Sulfate transport in via proton symport, encoded by WP_078753569.1.
- ATP [cytosol] + H2O [cytosol] + Spermidine [extracellular space] -> ADP [cytosol] + H+ [cytosol] + Phosphate [cytosol] + Spermidine [cytosol]. Spermidine transport via ABC system (EC 3.6.3.31), encoded by WP_078753298.1 and WP_078753299.1 and WP_078753300.1 and WP_078753301.1.
- Sulfur [extracellular space] <-> Sulfur [cytosol]. Sulfur diffusion, spontaneous (no gene).
- ATP [cytosol] + H2O [cytosol] + Thiamin [extracellular space] -> ADP [cytosol] + H+ [cytosol] + Phosphate [cytosol] + Thiamin [cytosol]. Thiamine transport via ABC system, encoded by WP_078751087.1 and WP_078751088.1 and WP_078751089.1.
- H+ [extracellular space] + Thymidine [extracellular space] -> H+ [cytosol] + Thymidine [cytosol]. Thymidine transport in via proton symport, encoded by WP_078750614.1.
- H+ [extracellular space] + Thymine [extracellular space] <-> H+ [cytosol] + Thymine [cytosol]. Thymine transport inout via proton symport, no gene assigned.
- ATP [cytosol] + H2O [cytosol] + Trehalose [extracellular space] -> ADP [cytosol] + H+ [cytosol] + Phosphate [cytosol] + Trehalose [cytosol]. Trehalose  transport via ABC system, encoded by WP_078751838.1 and WP_078751839.1 and WP_078752171.1.
- H+ [extracellular space] + L-Tryptophan [extracellular space] <-> H+ [cytosol] + L-Tryptophan [cytosol]. L tryptophan reversible transport via proton symport, encoded by WP_078754155.1.
- H+ [extracellular space] + Tetradecanoate (n-C14:0) [extracellular space] -> H+ [cytosol] + Tetradecanoate (n-C14:0) [cytosol]. Tetradecanoate transport via proton symport, encoded by WP_078751820.1.
- H+ [extracellular space] + L-Tyrosine [extracellular space] <-> H+ [cytosol] + L-Tyrosine [cytosol]. L tyrosine reversible transport via proton symport, encoded by WP_078751281.1.
- H+ [extracellular space] + Uracil [extracellular space] -> H+ [cytosol] + Uracil [cytosol]. Uracil transport in via proton symport, encoded by WP_078752456.1.
- H+ [extracellular space] + Urate [extracellular space] <-> H+ [cytosol] + Urate [cytosol]. Urate permease, encoded by WP_078753182.1.
- H+ [extracellular space] + L-Valine [extracellular space] <-> H+ [cytosol] + L-Valine [cytosol]. L valine reversible transport via proton symport, encoded by WP_078750671.1.
- H+ [extracellular space] + Xanthine [extracellular space] -> H+ [cytosol] + Xanthine [cytosol]. Xanthine transport in via proton symport, encoded by WP_078751269.1 or WP_078753182.1.
- Formate [extracellular space] + H+ [extracellular space] -> Formate [cytosol] + H+ [cytosol]. Formate transport in via proton symport, encoded by WP_078754369.1.
- Formate [cytosol] -> Formate [extracellular space]. Formate transport via diffusion, encoded by WP_078754369.1.

Genes: WP_078752494.1, WP_078752495.1, WP_078752496.1, WP_078753554.1, WP_078750614.1, WP_078753998.1, WP_078753725.1, WP_078753811.1, WP_078753812.1, WP_078753905.1, WP_078750674.1, WP_078752714.1, WP_078754866.1, WP_078751644.1, WP_078754369.1, WP_078750778.1, WP_078753614.1, WP_078750658.1, WP_078751129.1, WP_078754633.1, WP_078754634.1, WP_078751127.1, WP_078751838.1, WP_078751839.1, WP_078752171.1, WP_078750877.1, WP_078752856.1, WP_078754653.1, WP_078752321.1, WP_078752322.1, WP_078752895.1, WP_078753607.1, WP_078752629.1, WP_078752071.1, WP_078752072.1, WP_078752073.1, WP_078752074.1, WP_078753879.1, WP_078754315.1, WP_078751820.1, WP_078751821.1, WP_078752692.1, WP_078750671.1, WP_078751719.1, WP_078753576.1, WP_078753418.1, WP_078751227.1, WP_078751228.1, WP_078751229.1, WP_078750775.1, WP_078751155.1, WP_078751156.1, WP_078751157.1, WP_078751158.1, WP_078751159.1, WP_078751230.1, WP_078751823.1, WP_078750843.1, WP_078754044.1, WP_078751413.1, WP_078754112.1, WP_078754113.1, WP_078754114.1, WP_078754115.1, WP_078750654.1, WP_078753298.1, WP_078753299.1, WP_078753300.1, WP_078753301.1, WP_078753419.1, WP_078753420.1, WP_078753421.1, WP_078753422.1, WP_078751809.1, WP_078751810.1, WP_078751811.1, WP_078751812.1, WP_078751813.1, WP_078751814.1, WP_078753074.1, WP_078753569.1, WP_078751087.1, WP_078751088.1, WP_078751089.1, WP_078754155.1, WP_078751281.1, WP_078752456.1, WP_078753182.1, WP_078751269.1

Subsystem: Transport